LOC104818222 targets
Tarenaya hassleriana, PlantRegMap

Product: ethylene-responsive transcription factor ERF027
Method: promoter scan with the factor's binding motif, no further support

Genes with the motif in their promoter (1547):
LOC104817206, LOC104817639, LOC104822973, LOC104820787, LOC104817082, LOC104827045, LOC104823246, LOC104802050, LOC104820446, LOC104812383, LOC104811109, LOC104799690, LOC104823737, LOC104808878, LOC104822419, LOC104824406, LOC104827131, LOC104814345, LOC104821033, LOC104808481, LOC104819241, LOC104805969, LOC104807615, LOC104809471, LOC104825450,
LOC104804513, LOC104802212, LOC104803480, LOC104807049, LOC104805368, LOC104826090, LOC104802116, LOC104812271, LOC104813438, LOC104816649, LOC104809818, LOC104808763, LOC104804455, LOC104814812, LOC104813392, LOC104809296, LOC104800130, LOC104817645, LOC104804635, LOC104823078, LOC104825999, LOC104820155, LOC104798816, LOC104809738, LOC104814122,
LOC104816471, LOC104806201, LOC104820952, LOC104803237, LOC104815038, LOC104825244, LOC104808732, LOC104812805, LOC104803059, LOC104799704, LOC104800474, LOC104802292, LOC104820766, LOC104819960, LOC104823772, LOC104806435, LOC104822418, LOC104826337, LOC104823089, LOC104820894, LOC104809551, LOC104805953, LOC104811099, LOC104822304, LOC104799069,
LOC104810128, LOC104818101, LOC104812528, LOC104820052, LOC104823157, LOC104805378, LOC104800147, LOC104821345, LOC104810181, LOC104803427, LOC104818068, LOC104807933, LOC104821071, LOC104818505, LOC104808421, LOC104811754, LOC104800934, LOC104815930, LOC104810247, LOC104800081, LOC104812013, LOC104815600, LOC104818905, LOC104800178, LOC104812711,
LOC104820173, LOC104803562, LOC104800118, LOC104802157, LOC104799647, LOC104815183, LOC104809879, LOC104816829, LOC104802507, LOC104804636, LOC104813642, LOC104818466, LOC104809587, LOC104817435, LOC104817358, LOC104813019, LOC104824633, LOC104822771, LOC104805555, LOC104810609, LOC104821913, LOC104815512, LOC104806340, LOC104826476, LOC104815254,
LOC104801100, LOC104798783, LOC104799770, LOC104798835, LOC104823362, LOC104822942, LOC104824165, LOC104817604, LOC104825200, LOC104806757, LOC104826170, LOC104821314, LOC104818205, LOC104814041, LOC104811009, LOC104812521, LOC104806409, LOC104814390, LOC104817660, LOC104803498, LOC104815151, LOC104804920, LOC104815555, LOC104802684, LOC104810177,
LOC104809239, LOC104806309, LOC104811292, LOC104810778, LOC104800672, LOC104823382, LOC104824299, LOC104826462, LOC104825419, LOC104825909, LOC104807148, LOC104820265, LOC104806014, LOC104802966, LOC104802919, LOC104810982, LOC104822519, LOC104826570, LOC104826988, LOC104818243, LOC104819040, LOC104813448, LOC104821723, LOC104812580, LOC104821173,
LOC104812943, LOC104820387, LOC104818959, LOC104810884, LOC104802972, LOC104827573, LOC104806101, LOC104802973, LOC104805045, LOC104821177, LOC104811817, LOC104811801, LOC104808087, LOC104821266, LOC104804935, LOC104805586, LOC104813193, LOC104825319, LOC104816501, LOC104826594, LOC104801020, LOC104816601, LOC104805557, LOC104804356, LOC104802099,
LOC104811079, LOC104798647, LOC104820980, LOC104820220, LOC104822255, LOC104822064, LOC104812126, LOC104815408, LOC104825903, LOC104802567, LOC104798419, LOC104806054, LOC104806407, LOC104811230, LOC104810984, LOC104815293, LOC104817178, LOC104826621, LOC104825369, LOC104814106, LOC104806503, LOC104816575, LOC104819982, LOC104800003, LOC104819151,
LOC104817489, LOC104803278, LOC104817129, LOC104808628, LOC104803678, LOC104807806, LOC104807030, LOC104804553, LOC104809076, LOC104809861, LOC104803863, LOC104827335, LOC104802261, LOC104821350, LOC104824162, LOC104817678, LOC104815946, LOC104806412, LOC104825243, TRNAT-AGU, LOC104826466, LOC104811734, LOC104820568, LOC104803022, LOC104825918,
LOC104804621, LOC104803974, LOC104811695, LOC104810446, LOC104812255, LOC104816726, LOC104799144, LOC104821634, LOC104824526, LOC104801767, LOC104827691, LOC104818525, LOC104802577, LOC104822985, LOC104822803, LOC104814631, LOC104812931, LOC104807474, LOC104805502, LOC104824709, LOC104802180, LOC104819712, LOC104823532, LOC104824732, LOC104823713,
LOC104806916, LOC104808324, LOC104811183, LOC104818173, LOC104819636, LOC104816068, LOC104818086, LOC104822770, LOC104819441, LOC104805341, LOC104822066, LOC104811007, LOC104818917, LOC104820498, LOC104815900, LOC104816147, LOC104801409, LOC104808993, LOC104802575, LOC104825770, LOC104799026, LOC104798553, LOC104817405, LOC104827710, LOC104800940,
LOC104822271, LOC104805873, LOC104825236, LOC104803014, LOC104812499, LOC104816667, LOC104819641, LOC104810330, LOC104804183, LOC104799186, LOC104804786, LOC104827453, LOC104814556, LOC104802071, LOC104808752, LOC104808871, LOC104800002, LOC104822680, LOC104826435, LOC104803189, LOC104826544, LOC104799116, LOC104825098, LOC104821015, LOC104812400,
LOC104802937, LOC104820825, LOC104825714, LOC104809576, LOC104812996, LOC104817561, LOC104801126, LOC104823110, LOC104799489, LOC104817664, LOC104818222, LOC104815898, LOC104808069, LOC104807500, LOC104821650, LOC104815470, LOC104809683, LOC104806793, LOC104798675, LOC104810464, LOC104827762, LOC104817493, LOC104800058, LOC104821955, LOC104805646,
LOC104824466, LOC104805660, LOC104815917, LOC104822124, LOC104815848, LOC104815461, LOC104799958, LOC104824888, LOC104804681, LOC104821349, LOC104819654, LOC104812433, LOC104823245, LOC104827384, LOC104810670, LOC104802247, LOC104814197, LOC104820893, LOC104816545, LOC104819352, LOC104804531, LOC104809077, LOC104810066, LOC104815645, LOC104800615,
LOC104809208, LOC104805911, LOC104801238, LOC104824123, LOC104819442, LOC104802952, LOC104818372, LOC104824227, LOC104801408, LOC104814729, LOC104804340, LOC104824179, LOC104798840, LOC104825616, LOC104826276, LOC104824423, LOC104806217, LOC104823736, LOC104811047, LOC104810388, LOC104823242, LOC104801531, LOC104811278, LOC104820521, LOC104814335,
LOC104813311, LOC104826938, LOC104804234, LOC104827676, LOC104821206, LOC104825147, LOC104802865, LOC104811789, LOC104827310, LOC104814486, LOC104803422, LOC104827705, LOC104809702, LOC104802235, LOC104815571, LOC104811916, LOC104827041, LOC104814679, LOC104807245, LOC104804576, LOC104811194, LOC104824487, LOC104823160, LOC104810951, LOC104799709,
LOC104817648, LOC104822515, LOC104807403, LOC104826093, LOC104808600, LOC104802174, LOC104809661, LOC104812727, LOC104806974, LOC104802661, LOC104819473, LOC104816094, LOC104811885, LOC104803389, LOC104799283, LOC104806497, LOC104801647, LOC104807432, LOC104824663, LOC104808378, LOC104820741, LOC104814747, LOC104819266, LOC104819246, LOC104823309,
LOC104814861, LOC104813531, LOC104821006, LOC104816542, LOC104808196, LOC104801522, LOC104800492, LOC104823863, LOC104810390, LOC104819628, LOC104802664, LOC104825640, LOC104815344, LOC104813436, LOC104827402, LOC104804980, LOC104815130, LOC104799492, LOC104803850, LOC104815090, LOC104825096, LOC104809569, LOC104816972, LOC104805327, LOC104814429,
LOC104803135, LOC104816975, LOC104813015, LOC104804649, LOC104814493, LOC104816644, LOC104818316, LOC104823897, LOC104823056, LOC104812999, LOC104824467, LOC104801418, LOC104820811, LOC104815945, LOC104814172, LOC104817071, LOC104812195, LOC104803067, LOC104806884, LOC104826871, LOC104806454, LOC104815708, LOC104827325, TRNAK-UUU, LOC104815785,
LOC104807133, LOC104814163, LOC104800557, LOC104813923, LOC104799373, LOC104798618, LOC104802209, LOC104820658, LOC104819180, LOC104816054, LOC104808063, LOC104817195, LOC104825399, LOC104819250, LOC104806529, LOC104814902, LOC104821258, LOC104810107, LOC104808315, LOC104814318, LOC104823233, LOC104801898, LOC104818136, LOC104822764, LOC104821388,
LOC104821313, LOC104804246, LOC104827689, LOC104821246, LOC104817764, LOC104817297, LOC104820618, LOC104811985, LOC104826160, LOC104811467, LOC104802435, LOC104809132, LOC104810271, LOC104810974, LOC104802203, LOC104822364, LOC104826744, LOC104809994, LOC104812472, LOC104802338, LOC104812713, LOC104800580, LOC104800097, LOC104803269, LOC104819676,
LOC104812855, LOC104822762, LOC104824825, LOC104819524, LOC104817662, LOC104820572, LOC104821996, LOC104816806, LOC104818547, LOC104821263, LOC104819378, LOC104798752, LOC104819224, LOC104817449, LOC104813351, LOC104817555, LOC104818276, LOC104800629, LOC104821119, LOC104810729, LOC104811527, LOC104807147, LOC104806390, LOC104823162, LOC104825655,
LOC104812358, LOC104820026, LOC104818323, LOC104812691, LOC104819981, LOC104827750, LOC104810929, LOC104809292, LOC104813262, LOC104818570, LOC104825968, LOC104825963, LOC104820589, TRNAC-GCA, LOC104822142, LOC104798589, LOC104817294, LOC104804787, LOC104800053, LOC104826073, LOC104801999, LOC104809135, LOC104802574, LOC104802364, LOC104806984,
LOC104801696, LOC104807248, LOC104819558, LOC104814449, LOC104809029, LOC104802562, LOC104805624, LOC104801180, LOC104806570, LOC104799610, LOC104813057, LOC104803553, LOC104815979, LOC104807369, LOC104809537, LOC104823803, LOC104811013, LOC104808081, LOC104820724, LOC104817982, LOC104825108, LOC104805178, LOC104802102, LOC104819377, LOC104821090,
LOC104809088, LOC104827571, LOC104818634, LOC104805328, LOC104811843, LOC104826137, LOC104820637, LOC104816444, LOC104814805, LOC104803896, LOC104819326, LOC104805979, LOC104816394, LOC104802241, LOC104800957, LOC104827730, LOC104821131, LOC104806932, LOC104822898, LOC104819308, LOC104804883, LOC104798532, LOC104820590, LOC104802244, LOC104801958,
LOC104819410, LOC104804471, LOC104809783, LOC104816676, LOC104811825, LOC104826342, LOC104816646, LOC104809176, LOC104819771, LOC104807325, LOC104811737, LOC104805035, LOC104825258, LOC104807586, LOC104823676, LOC104807538, LOC104822602, LOC104823895, LOC104803905, LOC104808422, LOC104805118, LOC104815960, LOC104819724, LOC104817338, LOC104812385,
LOC104826175, LOC104801726, LOC104803465, LOC104823315, LOC104810189, LOC104810594, LOC104802550, LOC104820169, LOC104811641, LOC104799436, LOC104802999, LOC104801952, LOC104827012, LOC104809193, LOC104819699, LOC104801441, LOC104815419, TRNAP-CGG, LOC104820141, LOC104822636, LOC104826560, LOC104807214, LOC104815313, LOC104816010, LOC104812303,
LOC104818544, LOC104821157, LOC104824464, LOC104820006, LOC104804760, LOC104823905, LOC104805593, LOC104818783, LOC104810442, LOC104825030, LOC104799356, LOC104825661, LOC104800775, LOC104815962, LOC104806521, LOC104822905, LOC104815190, LOC104819626, LOC104825863, LOC104806431, LOC104805316, LOC104806088, LOC104798918, LOC104817491, LOC104819541,
LOC104807382, LOC104803891, LOC104802153, LOC104806658, LOC104824691, LOC104813681, LOC104819208, LOC104814573, LOC104811875, LOC104812426, LOC104815655, LOC104825542, LOC104802731, LOC104801929, LOC104818524, LOC104813444, LOC104821659, LOC104803466, LOC104810732, LOC104807026, LOC104821041, LOC104800364, LOC104819231, LOC104823998, LOC104801759,
LOC104806620, LOC104820882, LOC104824365, LOC104806447, LOC104806424, LOC104801239, LOC104818065, LOC104814844, LOC104820988, LOC104818874, LOC104808223, LOC104827295, LOC104820958, LOC104809637, LOC104802614, LOC104825185, LOC104804146, LOC104807800, LOC104814377, LOC104811514, LOC104799460, LOC104815516, LOC104811792, LOC104818848, LOC104813263,
LOC104800132, LOC104813537, LOC104818648, LOC104798565, LOC104807420, LOC104806806, LOC104809231, LOC104808210, LOC104821850, LOC104817592, LOC104808792, LOC104809965, LOC104806546, LOC104826450, LOC104816495, LOC104816681, LOC104808256, LOC104818120, LOC104812899, LOC104824146, LOC104814462, LOC104800922, LOC104809905, LOC104810140, LOC104815037,
LOC104802670, LOC104798682, LOC104803509, LOC104809392, LOC104814395, LOC104824060, LOC104807022, LOC104807794, LOC104817324, LOC104820721, LOC104801197, LOC104803648, LOC104824451, LOC104801243, LOC104824641, LOC104820309, LOC104800031, LOC104798582, LOC104805952, LOC104799320, LOC104823501, LOC104819505, LOC104820629, LOC104809779, LOC104799467,
LOC104807805, LOC104823654, LOC104805592, LOC104813826, LOC104823252, LOC104827603, LOC104803072, LOC104805057, LOC104812128, LOC104816993, LOC104811089, LOC104826959, LOC104801389, LOC104826794, LOC104817867, LOC104806815, LOC104801277, LOC104823090, LOC104822313, LOC104813692, LOC104814572, LOC104820926, LOC104827680, LOC104805267, LOC104818216,
LOC104819059, LOC104812476, LOC104812443, LOC104815437, LOC104826994, LOC104813339, LOC104820206, LOC104800174, LOC104824662, LOC104818224, LOC104824410, LOC104805995, LOC104807678, LOC104827422, LOC104804141, LOC104814645, LOC104823333, LOC104812403, LOC104807459, LOC104803501, LOC104818295, LOC104799103, LOC104806901, LOC104823448, LOC104799158,
LOC104799382, LOC104827001, LOC104817213, LOC104799556, LOC104827477, LOC104817993, LOC104818528, LOC104808927, LOC104802901, LOC104812813, LOC104822696, LOC104825248, LOC104816263, LOC104820735, LOC104800491, LOC104816783, LOC104825820, LOC104822049, LOC104819872, LOC104815539, LOC104827144, LOC104826929, LOC104827324, LOC104819826, LOC104821488,
LOC104811148, LOC104825539, LOC104827215, LOC104816064, LOC104799598, LOC104804642, LOC104798536, LOC104814534, LOC104810156, LOC104823542, LOC104812798, LOC104813780, LOC104818529, LOC104820599, LOC104819243, LOC104800705, LOC104817428, LOC104808974, LOC104802276, LOC104827193, LOC104817586, LOC104807782, LOC104804168, LOC104818341, LOC104805619,
LOC104816000, LOC104814364, LOC104804544, LOC104812397, LOC104816950, LOC104818832, LOC104813086, LOC104825321, LOC104806347, LOC104820211, LOC104826343, LOC104802236, LOC104826077, LOC104827056, LOC104825959, LOC104825141, LOC104805794, LOC104823010, LOC104827145, LOC104811413, LOC104821381, LOC104815959, LOC104798909, LOC104800525, LOC104817373,
LOC104808637, LOC104817980, LOC104806913, TRNAH-GUG, LOC104804426, LOC104821710, LOC104817917, LOC104809173, LOC104808222, LOC104800760, LOC104813028, LOC104809117, LOC104821967, LOC104810588, LOC104808006, LOC104810931, LOC104807365, LOC104806464, LOC104822213, LOC104822799, LOC104804511, LOC104820176, LOC104811326, LOC104814162, LOC104819568,
LOC104805714, LOC104826671, LOC104805642, LOC104798836, LOC104822189, LOC104818422, LOC104801944, LOC104815902, LOC104802176, LOC104810973, LOC104823700, LOC104804469, LOC104817484, LOC104813735, LOC104805693, LOC104803224, LOC104813208, LOC104806022, LOC104818048, LOC104822944, LOC104827002, LOC104822805, LOC104827083, LOC104824502, LOC104815840,
LOC104816739, LOC104798732, LOC104807056, LOC104809417, LOC104825747, LOC104816951, LOC104827741, LOC104808011, LOC104825965, LOC104804918, LOC104819104, LOC104802712, LOC104807012, LOC104807971, LOC104809254, LOC104801523, LOC104805768, LOC104799532, LOC104823146, LOC104807363, LOC104804602, LOC104821578, LOC104813189, LOC104814263, LOC104819647,
LOC104810150, LOC104820180, LOC104814860, LOC104816364, LOC104826007, LOC104826404, LOC104806337, LOC104818482, LOC104810376, LOC104809216, LOC104798953, LOC104814993, LOC104815733, LOC104806805, LOC104800838, LOC104809495, LOC104817556, LOC104798698, LOC104809536, LOC104826309, LOC104825919, LOC104802245, LOC104803861, LOC104802830, LOC104806392,
LOC104802387, LOC104799578, LOC104814021, LOC104827367, LOC104812034, LOC104824784, LOC104807893, LOC104806848, LOC104808563, LOC104825083, LOC104812277, LOC104813127, LOC104816744, LOC104822879, LOC104824134, LOC104804660, LOC104823249, LOC104804357, LOC104808679, LOC104811134, LOC104817239, LOC104815868, LOC104814147, LOC104807749, LOC104812269,
LOC104798668, LOC104808925, LOC104809701, LOC104800625, LOC104823354, LOC104818887, LOC104821198, LOC104818365, LOC104827697, LOC104808934, LOC104803538, LOC104811797, LOC104807872, LOC104825333, LOC104800133, LOC104826200, LOC104823447, LOC104805008, LOC104813426, LOC104814047, LOC104798961, LOC104826574, LOC104816077, LOC104810314, LOC104815295,
LOC104825159, LOC104814397, LOC104824413, LOC104810481, LOC104823610, LOC104822237, LOC104814303, LOC104812712, LOC104819837, LOC104816551, LOC104824005, LOC104817950, LOC104802866, LOC104804120, LOC104799127, LOC104816965, LOC104820325, LOC104820199, LOC104818186, LOC104810527, LOC104821798, LOC104799035, LOC104816043, LOC104825175, LOC104822930,
LOC104800108, LOC104817851, LOC104811063, LOC104808849, LOC104825420, LOC104812321, LOC104814052, LOC104808095, LOC104819639, LOC104818643, LOC104827544, LOC104821570, LOC104814951, LOC104826162, LOC104821532, LOC104808917, LOC104816740, LOC104799179, LOC104825390, LOC104819303, LOC104820719, LOC104806886, LOC104803002, LOC104803098, LOC104818726,
LOC104811803, LOC104807789, TRNAA-CGC, LOC104800026, LOC104812246, LOC104814785, LOC104799479, LOC104804545, LOC104807490, LOC104827124, LOC104810804, LOC104815402, LOC104811499, LOC104815163, LOC104821247, LOC104811090, LOC104813000, LOC104810171, LOC104826718, LOC104813960, LOC104808994, LOC104811305, LOC104810042, LOC104822878, LOC104820431,
LOC104811160, LOC104823134, LOC104822247, LOC104809180, LOC104801317, LOC104822072, LOC104810832, LOC104821557, LOC104823422, LOC104804453, LOC104803986, LOC104818050, LOC104818397, LOC104801881, LOC104801129, LOC104820976, LOC104806426, LOC104813054, LOC104821875, LOC104800305, LOC104825535, LOC104825761, LOC104805007, LOC104820651, LOC104815409,
LOC104816383, TRNAS-GCU, LOC104807006, LOC104815832, LOC104803306, LOC104826741, LOC104810812, LOC104824296, LOC104824442, LOC104824798, LOC104803108, LOC104819353, LOC104824707, LOC104817606, LOC104815802, LOC104823221, LOC104825785, LOC104815796, LOC104814947, LOC104798347, LOC104820620, LOC104808716, LOC104813400, LOC104806128, LOC104827698,
LOC104804452, LOC104809760, LOC104814967, LOC104823733, LOC104814403, LOC104808862, LOC104800098, LOC104809695, LOC104798696, LOC104813005, LOC104824127, LOC104801613, LOC104807101, LOC104798452, LOC104806697, LOC104815213, LOC104826800, LOC104823961, LOC104811635, LOC104802827, LOC104812522, LOC104810065, LOC104799542, LOC104800383, LOC104814992,
LOC104807401, LOC104824339, LOC104818635, LOC104809877, LOC104798699, LOC104798567, LOC104820475, LOC104808309, LOC104818254, LOC104824586, LOC104825380, LOC104822674, LOC104812726, LOC104821784, LOC104815066, LOC104821138, LOC104805600, LOC104810619, LOC104813487, LOC104824412, LOC104803078, LOC104817202, LOC104826735, LOC104825877, LOC104810939,
LOC104801154, LOC104825662, LOC104827390, LOC104818285, LOC104825305, LOC104800472, LOC104803387, LOC104799386, LOC104799698, LOC104812293, LOC104823112, LOC104800018, LOC104805958, LOC104808882, LOC104805943, LOC104804967, LOC104801949, LOC104802271, LOC104798555, LOC104807835, LOC104803013, LOC104805159, LOC104819227, LOC104798834, LOC104823393,
LOC104816332, LOC104802977, LOC104803393, LOC104816595, LOC104809988, LOC104824313, LOC104820846, LOC104813279, LOC104819390, LOC104805500, LOC104820266, LOC104799189, LOC104804504, LOC104814134, LOC104818033, LOC104806490, LOC104814839, LOC104816108, LOC104804375, LOC104821339, LOC104814682, LOC104817340, LOC104823519, LOC104819813, LOC104822972,
LOC104800187, LOC104824058, LOC104820080, LOC104817574, LOC104815877, LOC104801611, LOC104824478, LOC104805526, LOC104816465, LOC104813319, LOC104805563, LOC104825010, LOC104819239, LOC104820450, LOC104816946, LOC104823997, LOC104799399, LOC104823119, LOC104824429, LOC104822609, LOC104808236, LOC104799498, LOC104807843, LOC104824673, LOC104803727,
LOC104818551, LOC104800727, LOC104806344, LOC104798516, LOC104821625, LOC104822314, LOC104802233, LOC104809169, LOC104827077, LOC104820024, LOC104809691, LOC104822637, LOC104815607, LOC104812260, LOC104804933, LOC104817699, LOC104809664, LOC104811861, LOC104811736, LOC104821506, LOC104826984, LOC104817665, LOC104823582, LOC104806890, LOC104825896,
LOC104814604, LOC104821116, LOC104800268, LOC104820863, LOC104810347, LOC104813675, LOC104816260, LOC104825491, LOC104808673, LOC104804835, LOC104814127, LOC104820012, LOC104800752, LOC104803725, LOC104816824, LOC104809902, LOC104799465, LOC104815338, LOC104819337, LOC104802640, LOC104801760, LOC104812070, LOC104809906, LOC104822219, LOC104800624,
LOC104812172, LOC104805119, LOC104801687, LOC104808835, LOC104800376, LOC104819237, LOC104816948, LOC104817472, LOC104823853, LOC104799700, LOC104805726, LOC104824229, LOC104805112, LOC104827105, LOC104814751, LOC104804264, LOC104825163, LOC104819177, LOC104806393, LOC104803546, LOC104815280, LOC104822494, LOC104806119, LOC104801124, LOC104815282,
LOC104811309, LOC104806482, LOC104813274, LOC104825538, LOC104827094, LOC104819821, LOC104822242, LOC104823613, LOC104809323, LOC104816093, LOC104817671, LOC104827412, LOC104813839, LOC104801576, LOC104804829, LOC104816811, LOC104818291, LOC104807106, LOC104824868, LOC104816201, LOC104817981, LOC104806778, LOC104807031, LOC104815477, LOC104827541,
LOC104805142, LOC104819974, TRNAP-AGG, LOC104804267, LOC104809912, LOC104819795, LOC104799927, LOC104824971, LOC104806068, LOC104803031, LOC104812445, LOC104818772, LOC104801590, LOC104821019, LOC104798738, LOC104823470, LOC104827106, LOC104813240, LOC104799766, TRNAV-AAC, LOC104801801, LOC104809967, LOC104821238, LOC104803088, LOC104803544,
LOC104808097, LOC104824561, LOC104822240, LOC104819120, LOC104798588, LOC104822501, LOC104819980, LOC104810358, LOC104823526, LOC104800539, LOC104824882, LOC104827203, LOC104818885, TRNAA-UGC, LOC104812440, LOC104801396, LOC104812953, LOC104804526, LOC104800761, LOC104813295, LOC104819507, LOC104805706, LOC104800415, LOC104817486, LOC104824499,
LOC104808247, LOC104815890, LOC104801276, LOC104813896, LOC104824456, LOC104807906, LOC104799312, LOC104799576, LOC104805063, LOC104823649, LOC104801227, LOC104800265, LOC104807868, LOC104808760, LOC104802457, LOC104820112, LOC104817583, LOC104799941, LOC104809996, LOC104821383, LOC104811214, LOC104805532, LOC104807837, LOC104810321, LOC104814542,
LOC104817311, LOC104801873, LOC104820150, LOC104823539, LOC104815824, LOC104821870, LOC104800509, LOC104805951, LOC104821362, LOC104808203, LOC104798939, LOC104809499, LOC104801397, LOC104808680, LOC104826874, LOC104816804, LOC104801231, LOC104818515, LOC104801245, LOC104799229, LOC104822069, LOC104807524
